MapMan bin: Photosynthesis > photophosphorylation > photosystem I > assembly and maintenance > PPD1 protein
Species: Ostreococcus lucimarinus
Database: MapMan bin assignment (Mercator4 X4, Ensembl Plants 39)
Identifier: 1.1.4.3.2
Parent bin: Photosynthesis > photophosphorylation > photosystem I > assembly and maintenance

Genes assigned to this bin (1):
- PSBP4 (lumenal PsbP-like protein)
